# Cellular respiration > oxidative phosphorylation > alternative NAD(P)H dehydrogenase activities > mitochondrial uncoupling protein (PUMP)

Organism: Lonicera japonica
Source: MapMan bin assignment (PLAZA 5.0)

Genes assigned to this bin (2):
- Lj2A1074T35
- Lj2A82T21

Identifier: 2.4.2.3
Parent bin: Cellular respiration > oxidative phosphorylation > alternative NAD(P)H dehydrogenase activities
